Organism: Marchantia polymorpha
Source: MapMan bin assignment (MapMan store resource 538)

Genes assigned to this bin (1):
- mapoly0027s0101

MapMan bin: Phytohormone action > abscisic acid > perception and signalling > signal transducer (AIP2)
Identifier: 11.1.2.2
Parent bin: Phytohormone action > abscisic acid > perception and signalling
